# Carbohydrate metabolism > starch metabolism > degradation > dephosphorylation

Organism: Durio zibethinus
Source: MapMan bin assignment (PLAZA 5.0)

Carbohydrate metabolism > starch metabolism > degradation > dephosphorylation > phosphoglucan phosphatase (SEX4) (2):
Duzib114G0533, Duzib128G0880

Carbohydrate metabolism > starch metabolism > degradation > dephosphorylation > phosphoglucan phosphatase (LSF2) (2):
Duzib114G0221, Duzib114G0893

Carbohydrate metabolism > starch metabolism > degradation > dephosphorylation > alpha-amylase-binding scaffold protein (LSF1) (1):
- Duzib187G0863

Identifier: 3.2.3.2
Parent bin: Carbohydrate metabolism > starch metabolism > degradation
Child terms with annotated genes: Carbohydrate metabolism > starch metabolism > degradation > dephosphorylation > phosphoglucan phosphatase (SEX4) (2); Carbohydrate metabolism > starch metabolism > degradation > dephosphorylation > phosphoglucan phosphatase (LSF2) (2); Carbohydrate metabolism > starch metabolism > degradation > dephosphorylation > alpha-amylase-binding scaffold protein (LSF1) (1)
